A KEGG organism pathway
Organism: Spirosoma radiotolerans (Prokaryotes > Bacteria > Bacteroidota > Spirosoma)
Projected from a reference pathway through KEGG orthologs, so not all of it need apply to this organism.
Only part of this genome's gene assignments is listed here.

[Reaction sequence 1]
Step 1: beta-D-Glucose 6-phosphate => D-Glucono-1,5-lactone 6-phosphate. beta-D-Glucose 6-phosphate + NADP+ <=> D-Glucono-1,5-lactone 6-phosphate + NADPH + H+ (R02736, EC 1.1.1.363, 1.1.1.49). Catalysed by glucose-6-phosphate 1-dehydrogenase: SD10_14430. Alternatively: beta-D-Glucose 6-phosphate + NAD+ <=> D-Glucono-1,5-lactone 6-phosphate + NADH + H+ (R10907, EC 1.1.1.363). Catalysed by glucose-6-phosphate 1-dehydrogenase: SD10_14430.
Step 2: D-Glucono-1,5-lactone 6-phosphate => 6-Phospho-D-gluconate. D-Glucono-1,5-lactone 6-phosphate + H2O <=> 6-Phospho-D-gluconate (R02035, EC 3.1.1.31). Catalysed by 6-phosphogluconolactonase: SD10_14420; 6-phosphogluconolactonase: SD10_25540.
Step 3: 6-Phospho-D-gluconate => D-Ribulose 5-phosphate. 6-Phospho-D-gluconate + NADP+ <=> D-Ribulose 5-phosphate + CO2 + NADPH + H+ (R01528, EC 1.1.1.44). Catalysed by 6-phosphogluconate dehydrogenase: SD10_09345. Alternatively: 6-Phospho-D-gluconate + NAD+ <=> D-Ribulose 5-phosphate + CO2 + NADH + H+ (R10221, EC 1.1.1.343). Catalysed by 6-phosphogluconate dehydrogenase: SD10_09345.
Step 4: D-Ribulose 5-phosphate <=> D-Xylulose 5-phosphate (R01529, EC 5.1.3.1). Catalysed by ribulose-phosphate 3-epimerase: SD10_08875.
Step 5: From the product of step 3: D-Ribulose 5-phosphate <=> D-Ribose 5-phosphate. D-Ribose 5-phosphate <=> D-Ribulose 5-phosphate (R01056, EC 5.3.1.6). Catalysed by ribose 5-phosphate isomerase B: SD10_14435.
Step 6: D-Ribose 5-phosphate + D-Xylulose 5-phosphate <=> Sedoheptulose 7-phosphate + D-Glyceraldehyde 3-phosphate. Sedoheptulose 7-phosphate + D-Glyceraldehyde 3-phosphate <=> D-Ribose 5-phosphate + D-Xylulose 5-phosphate (R01641, EC 2.2.1.1). Catalysed by transketolase: SD10_08660, SD10_18395, SD10_18400.
Step 7: Sedoheptulose 7-phosphate + D-Glyceraldehyde 3-phosphate <=> D-Erythrose 4-phosphate + D-Fructose 6-phosphate (R08575, EC 2.2.1.2). Catalysed by transaldolase: SD10_09355, SD10_17065.
Step 8: D-Erythrose 4-phosphate + D-Xylulose 5-phosphate <=> D-Fructose 6-phosphate + D-Glyceraldehyde 3-phosphate. D-Fructose 6-phosphate + D-Glyceraldehyde 3-phosphate <=> D-Erythrose 4-phosphate + D-Xylulose 5-phosphate (R01067, EC 2.2.1.1). Catalysed by transketolase: SD10_08660, SD10_18395, SD10_18400.
Step 9: D-Fructose 6-phosphate <=> alpha-D-Glucose 6-phosphate. alpha-D-Glucose 6-phosphate <=> D-Fructose 6-phosphate (R13199, EC 5.3.1.9). Catalysed by glucose-6-phosphate isomerase: pgi (SD10_05880).
Step 10: alpha-D-Glucose 6-phosphate <=> beta-D-Glucose 6-phosphate (R02739, EC 5.3.1.9). Catalysed by glucose-6-phosphate isomerase: pgi.

[Reaction sequence 2 (genes listed for only part of it)]
Step 1: D-Ribulose 5-phosphate + Formaldehyde <=> D-arabino-Hex-3-ulose 6-phosphate. Reaction R05338.
Step 2: D-arabino-Hex-3-ulose 6-phosphate <=> D-Fructose 6-phosphate. Reaction R05339.
Step 3: D-Fructose 6-phosphate => D-Fructose 1,6-bisphosphate. ATP + D-Fructose 6-phosphate <=> ADP + D-Fructose 1,6-bisphosphate (R00756, EC 2.7.1.11). Catalysed by 6-phosphofructokinase 1: SD10_02465.
Step 4: D-Fructose 1,6-bisphosphate <=> D-Glyceraldehyde 3-phosphate. D-Fructose 1,6-bisphosphate <=> Glycerone phosphate + D-Glyceraldehyde 3-phosphate (R01068, EC 4.1.2.13). Catalysed by fructose-bisphosphate aldolase, class II: SD10_04630.

[Further reactions]
  2-Dehydro-3-deoxy-6-phospho-D-gluconate <=> D-Glyceraldehyde 3-phosphate + Pyruvate (R05605, EC 4.1.2.14). Catalysed by 2-dehydro-3-deoxyphosphogluconate aldolase / (4S)-4-hydroxy-2-oxoglutarate aldolase: SD10_04305, SD10_15900.
  D-Ribose 5-phosphate <=> 5-Phospho-alpha-D-ribose 1-diphosphate. ATP + D-Ribose 5-phosphate <=> AMP + 5-Phospho-alpha-D-ribose 1-diphosphate (R01049, EC 2.7.6.1). Catalysed by ribose-phosphate pyrophosphokinase: SD10_15640.
  2-Dehydro-3-deoxy-D-gluconate => 2-Dehydro-3-deoxy-6-phospho-D-gluconate. ATP + 2-Dehydro-3-deoxy-D-gluconate <=> ADP + 2-Dehydro-3-deoxy-6-phospho-D-gluconate (R01541, EC 2.7.1.45). Catalysed by 2-dehydro-3-deoxygluconokinase: SD10_06910, SD10_15895.
  D-Xylulose 5-phosphate => D-Glyceraldehyde 3-phosphate. D-Xylulose 5-phosphate + Orthophosphate <=> Acetyl phosphate + D-Glyceraldehyde 3-phosphate + H2O (R01621, EC 4.1.2.9). Catalysed by xylulose-5-phosphate/fructose-6-phosphate phosphoketolase: SD10_27675.
  D-Glyceraldehyde 3-phosphate => 3-Phospho-D-glycerate. D-Glyceraldehyde 3-phosphate + NADP+ + H2O <=> 3-Phospho-D-glycerate + NADPH + H+ (R01058, EC 1.2.1.9). Catalysed by glyceraldehyde-3-phosphate dehydrogenase (NADP+): SD10_18650.
  alpha-D-Glucose 6-phosphate <=> beta-D-Fructose 6-phosphate (R02740, EC 5.3.1.9). Catalysed by glucose-6-phosphate isomerase: pgi.
  D-Gluconic acid => 6-Phospho-D-gluconate. ATP + D-Gluconic acid <=> ADP + 6-Phospho-D-gluconate (R01737, EC 2.7.1.12). Catalysed by gluconokinase: SD10_05460.
  D-Gluconic acid => 2-Keto-D-gluconic acid. D-Gluconic acid + FAD <=> 2-Keto-D-gluconic acid + FADH2 (R01741, EC 1.1.99.3). Catalysed by gluconate 2-dehydrogenase gamma chain: SD10_27305.
  D-Glucono-1,5-lactone => D-Gluconic acid. D-Glucono-1,5-lactone + H2O <=> D-Gluconic acid (R01519, EC 3.1.1.17). Catalysed by gluconolactonase: SD10_10830, SD10_17225, SD10_20445.
  D-Ribose <=> D-Ribose 5-phosphate. ATP + D-Ribose <=> ADP + D-Ribose 5-phosphate (R01051, EC 2.7.1.15). Catalysed by ribokinase: SD10_12980.
  alpha-D-Ribose 1-phosphate <=> D-Ribose 5-phosphate (R01057, EC 5.4.2.2). Catalysed by phosphoglucomutase: SD10_16870.
  beta-D-Glucose <=> D-Glucono-1,5-lactone. beta-D-Glucose + NAD+ <=> D-Glucono-1,5-lactone + NADH + H+ (R01520, EC 1.1.1.47). Catalysed by glucose 1-dehydrogenase: SD10_13075.
  beta-D-Glucose <=> D-Glucono-1,5-lactone. beta-D-Glucose + NADP+ <=> D-Glucono-1,5-lactone + NADPH + H+ (R01521, EC 1.1.1.47). Catalysed by glucose 1-dehydrogenase: SD10_13075.
  2-Deoxy-D-ribose 5-phosphate <=> D-Glyceraldehyde 3-phosphate. 2-Deoxy-D-ribose 5-phosphate <=> D-Glyceraldehyde 3-phosphate + Acetaldehyde (R01066, EC 4.1.2.4). Catalysed by deoxyribose-phosphate aldolase: SD10_15605, SD10_23925.
  Deoxyribose <=> 2-Deoxy-D-ribose 5-phosphate. 2-Deoxy-D-ribose 5-phosphate + ADP <=> Deoxyribose + ATP (R02750, EC 2.7.1.15). Catalysed by ribokinase: SD10_12980.
  D-Glucose => D-Glucono-1,5-lactone. D-Glucose + Ubiquinone <=> D-Glucono-1,5-lactone + Ubiquinol (R06620, EC 1.1.5.2). Catalysed by quinoprotein glucose dehydrogenase: SD10_01520, SD10_02945, SD10_04315, SD10_09620, SD10_16130, SD10_20980.
  D-Glucosaminate-6-phosphate => 2-Dehydro-3-deoxy-6-phospho-D-gluconate. D-Glucosaminate-6-phosphate <=> 2-Dehydro-3-deoxy-6-phospho-D-gluconate + Ammonia (R10408, EC 4.3.1.29). Catalysed by D-glucosaminate-6-phosphate ammonia-lyase: SD10_04260, SD10_28270.

The pathway described above: Pentose phosphate pathway - Spirosoma radiotolerans
KEGG pathway srd00030
Class: Metabolism > Carbohydrate metabolism

[Modules complete in this genome]
  Pentose phosphate pathway (Pentose phosphate cycle) (M00004)
  PRPP biosynthesis, ribose-5P => PRPP (M00005)
  Pentose phosphate pathway, oxidative phase, glucose-6P => ribulose-5P (M00006)
  Pentose phosphate pathway, non-oxidative phase, fructose-6P => ribose-5P (M00007)
  Galacturonate degradation, bacteria, galacturonate => pyruvate + glyceraldehyde-3P (M00631)
